# Arginine biosynthesis - Paenibacillus polymyxa CR1
KEGG pathway ppol00220
Organism: Paenibacillus polymyxa CR1 (Prokaryotes > Bacteria > Bacilli > Paenibacillus)
Derived from the reference map by orthology, which does not show that the pathway is active here.
Class: Metabolism > Amino acid metabolism

Ornithine biosynthesis, glutamate => ornithine (module M00028, complete in this genome):
Step 1: L-Glutamate => N-Acetyl-L-glutamate. Acetyl-CoA + L-Glutamate <=> CoA + N-Acetyl-L-glutamate (R00259, EC 2.3.1.1). Catalysed by amino-acid N-acetyltransferase: X809_33075; glutamate N-acetyltransferase / amino-acid N-acetyltransferase: X809_39405; N-acetylglutamate synthase: X809_35880.
Step 2: N-Acetyl-L-glutamate => N-Acetyl-L-glutamate 5-phosphate. ATP + N-Acetyl-L-glutamate <=> ADP + N-Acetyl-L-glutamate 5-phosphate (R02649, EC 2.7.2.8). Catalysed by acetylglutamate kinase: X809_39400.
Step 3: N-Acetyl-L-glutamate 5-phosphate => N-Acetyl-L-glutamate 5-semialdehyde. N-Acetyl-L-glutamate 5-semialdehyde + Orthophosphate + NADP+ <=> N-Acetyl-L-glutamate 5-phosphate + NADPH + H+ (R03443, EC 1.2.1.38). Catalysed by N-acetyl-gamma-glutamyl-phosphate reductase: argC (X809_39410).
Step 4: N-Acetyl-L-glutamate 5-semialdehyde => N-Acetylornithine. N-Acetylornithine + 2-Oxoglutarate <=> N-Acetyl-L-glutamate 5-semialdehyde + L-Glutamate (R02283, EC 2.6.1.11). Catalysed by acetylornithine/N-succinyldiaminopimelate aminotransferase: X809_39395.
Step 5: N-Acetylornithine <=> L-Ornithine. N-Acetylornithine + L-Glutamate <=> L-Ornithine + N-Acetyl-L-glutamate (R02282, EC 2.3.1.35). Catalysed by glutamate N-acetyltransferase / amino-acid N-acetyltransferase: X809_39405.

Arginine biosynthesis, ornithine => arginine (module M00844, complete in this genome):
Step 1: Carbamoyl phosphate + L-Ornithine => L-Citrulline. Carbamoyl phosphate + L-Ornithine <=> Orthophosphate + L-Citrulline (R01398, EC 2.1.3.3). Catalysed by ornithine carbamoyltransferase: X809_39390.
Step 2: L-Citrulline + L-Aspartate => N-(L-Arginino)succinate. ATP + L-Citrulline + L-Aspartate <=> AMP + Diphosphate + N-(L-Arginino)succinate (R01954, EC 6.3.4.5). Catalysed by argininosuccinate synthase: X809_39385.
Step 3: N-(L-Arginino)succinate => L-Arginine + Fumarate. N-(L-Arginino)succinate <=> Fumarate + L-Arginine (R01086, EC 4.3.2.1). Catalysed by argininosuccinate lyase: X809_39380.

Ornithine-ammonia cycle (module M00978, partly present):
Step 1: Ammonia => L-Glutamine. ATP + L-Glutamate + Ammonia <=> ADP + Orthophosphate + L-Glutamine (R00253, EC 6.3.1.2). Catalysed by glutamine synthetase: X809_07985, X809_30265.
Step 2: L-Glutamine => Carbamoyl phosphate. 2 ATP + L-Glutamine + HCO3- + H2O <=> 2 ADP + Orthophosphate + L-Glutamate + Carbamoyl phosphate (R00575, EC 6.3.5.5). Catalysed by carbamoyl-phosphate synthase large subunit: X809_32560; carbamoyl-phosphate synthase small subunit: X809_32565.
Step 3: Carbamoyl phosphate => L-Citrulline. Reaction R01398 (X809_39390), as in step 1 of module M00844.
Step 4: L-Citrulline => N-(L-Arginino)succinate. Reaction R01954 (X809_39385), as in step 2 of module M00844.
Step 5: N-(L-Arginino)succinate => L-Arginine. Reaction R01086 (X809_39380), as in step 3 of module M00844.
Step 6: L-Arginine => CO2 + Ammonia. Reaction R13308. No gene is listed for this step.

Further reactions:
- L-Arginine => L-Ornithine + Urea. L-Arginine + H2O <=> L-Ornithine + Urea (R00551, EC 3.5.3.1). Catalysed by arginase: X809_28140, X809_28530.
- L-Glutamate <=> Ammonia. L-Glutamate + NADP+ + H2O <=> 2-Oxoglutarate + Ammonia + NADPH + H+ (R00248, EC 1.4.1.4). Catalysed by glutamate dehydrogenase (NADP+): X809_34310.
- L-Arginine <=> L-Citrulline. 2 L-Arginine + 3 Reduced flavodoxin + 4 Oxygen <=> 2 L-Citrulline + 2 Nitric oxide + 3 Oxidized flavodoxin + 4 H2O (R11711, EC 1.14.14.47). Catalysed by nitric-oxide synthase, bacterial: X809_40430.
- L-Glutamine => Ammonia. L-Glutamine + H2O <=> L-Glutamate + Ammonia (R00256, EC 3.5.1.2, 6.3.5.5). Catalysed by glutaminase: X809_29385; carbamoyl-phosphate synthase large subunit: X809_32560; carbamoyl-phosphate synthase small subunit: X809_32565; phosphoribosylformylglycinamidine synthase subunit PurQ / glutaminase: X809_03785.
- Urea-1-carboxylate => CO2. Urea-1-carboxylate + H2O <=> 2 CO2 + 2 Ammonia (R00005, EC 3.5.1.54). Catalysed by allophanate hydrolase: X809_33795.

Compounds on the reference map, across all species:
CO2; Ammonia; L-Glutamate; 2-Oxoglutarate; L-Aspartate; L-Arginine; L-Glutamine; L-Ornithine; Urea; Fumarate; Carbamoyl phosphate; HCO3-; L-Citrulline; N-Acetylornithine; N-Acetyl-L-glutamate; Urea-1-carboxylate; N-Acetyl-L-glutamate 5-semialdehyde; N-(L-Arginino)succinate; N-Acetyl-L-glutamate 5-phosphate; N-Acetyl-L-citrulline; LysW-L-glutamate; LysW-L-glutamyl 5-phosphate; LysW-L-glutamate 5-semialdehyde; LysW-L-ornithine

Modules complete in this genome:
- Ornithine biosynthesis, glutamate => ornithine (M00028)
- Arginine biosynthesis, ornithine => arginine (M00844)

Related pathways:
- Citrate cycle (TCA cycle); Pyrimidine metabolism; Alanine, aspartate and glutamate metabolism; Arginine and proline metabolism; D-Amino acid metabolism; Nitrogen metabolism
